Pentose phosphate pathway in Cylindrospermopsis raciborskii N8

Genome GCF_018139025.1 (Cyanobacteriota); 7 of 8 orthologous groups present.

- Zwf, Glucose-6-phosphate dehydrogenase (COG0364; EC 1.1.1.49): J9B92_RS00855 (WP_211942041.1, 509 aa)
  D-glucose 6-phosphate + NADP(+) = 6-phospho-D-glucono-1,5-lactone + NADPH + H(+)
- Pgl, 6-phosphogluconolactonase (COG0363; EC 3.1.1.31): J9B92_RS16725 (WP_211941984.1, 238 aa)
  6-phospho-D-glucono-1,5-lactone + H2O = 6-phospho-D-gluconate + H(+)
- Gnd, 6-phosphogluconate dehydrogenase (COG0362; EC 1.1.1.44): J9B92_RS16270 (WP_057177659.1, 476 aa)
  6-phospho-D-gluconate + NADP(+) = D-ribulose 5-phosphate + CO2 + NADPH
- Rpe, Ribulose-5-phosphate 3-epimerase (COG0036; EC 5.1.3.1): J9B92_RS09840 (WP_006276635.1, 236 aa)
  D-ribulose 5-phosphate = D-xylulose 5-phosphate
- RpiA, Ribose 5-phosphate isomerase A (COG0120; EC 5.3.1.6): J9B92_RS09655 (WP_006277502.1, 236 aa)
  aldehydo-D-ribose 5-phosphate = D-ribulose 5-phosphate
- TktA, Transketolase (COG0021; EC 2.2.1.1): J9B92_RS12020 (WP_057179014.1, 670 aa)
  D-sedoheptulose 7-phosphate + D-glyceraldehyde 3-phosphate = aldehydo-D-ribose 5-phosphate + D-xylulose 5-phosphate
- TalB, Transaldolase (COG0176; EC 2.2.1.2): J9B92_RS08165 (WP_071242367.1, 238 aa), J9B92_RS11250 (WP_057178847.1, 334 aa)
  D-sedoheptulose 7-phosphate + D-glyceraldehyde 3-phosphate = D-erythrose 4-phosphate + beta-D-fructose 6-phosphate
Not found in this genome: RpiB (COG0698)
